A KEGG organism pathway
Organism: Alkalicella caledoniensis (Prokaryotes > Bacteria > Clostridia > Alkalicella)
Derived from the reference map by orthology, which does not show that the pathway is active here.

[Reaction sequence 1]
(1) D-Glyceraldehyde 3-phosphate + Pyruvate <=> 1-Deoxy-D-xylulose 5-phosphate. Pyruvate + D-Glyceraldehyde 3-phosphate <=> 1-Deoxy-D-xylulose 5-phosphate + CO2 (R05636, EC 2.2.1.7). Catalysed by 1-deoxy-D-xylulose-5-phosphate synthase: HYG86_15985.
(2) 1-Deoxy-D-xylulose 5-phosphate => 2-C-Methyl-D-erythritol 4-phosphate. 2-C-Methyl-D-erythritol 4-phosphate + NADP+ <=> 1-Deoxy-D-xylulose 5-phosphate + NADPH + H+ (R05688, EC 1.1.1.267). Catalysed by 1-deoxy-D-xylulose-5-phosphate reductoisomerase: HYG86_17570.
(3) 2-C-Methyl-D-erythritol 4-phosphate => 4-(Cytidine 5'-diphospho)-2-C-methyl-D-erythritol. 2-C-Methyl-D-erythritol 4-phosphate + CTP <=> 4-(Cytidine 5'-diphospho)-2-C-methyl-D-erythritol + Diphosphate (R05633, EC 2.7.7.60). Catalysed by 2-C-methyl-D-erythritol 4-phosphate cytidylyltransferase: ispD (HYG86_08455).
(4) 4-(Cytidine 5'-diphospho)-2-C-methyl-D-erythritol => 2-Phospho-4-(cytidine 5'-diphospho)-2-C-methyl-D-erythritol. 4-(Cytidine 5'-diphospho)-2-C-methyl-D-erythritol + ATP <=> 2-Phospho-4-(cytidine 5'-diphospho)-2-C-methyl-D-erythritol + ADP (R05634, EC 2.7.1.148). Catalysed by 4-diphosphocytidyl-2-C-methyl-D-erythritol kinase: HYG86_08890.
(5) 2-Phospho-4-(cytidine 5'-diphospho)-2-C-methyl-D-erythritol => 2-C-Methyl-D-erythritol 2,4-cyclodiphosphate. 2-Phospho-4-(cytidine 5'-diphospho)-2-C-methyl-D-erythritol <=> 2-C-Methyl-D-erythritol 2,4-cyclodiphosphate + CMP (R05637, EC 4.6.1.12). Catalysed by 2-C-methyl-D-erythritol 2,4-cyclodiphosphate synthase: HYG86_08450.
(6) 2-C-Methyl-D-erythritol 2,4-cyclodiphosphate => 1-Hydroxy-2-methyl-2-butenyl 4-diphosphate. 2-C-Methyl-D-erythritol 2,4-cyclodiphosphate + 2 Reduced ferredoxin <=> 1-Hydroxy-2-methyl-2-butenyl 4-diphosphate + H2O + 2 Oxidized ferredoxin (R08689, EC 1.17.7.1). Catalysed by (E)-4-hydroxy-3-methylbut-2-enyl-diphosphate synthase: ispG (HYG86_17580). Alternatively: 1-Hydroxy-2-methyl-2-butenyl 4-diphosphate + H2O + Oxidized flavodoxin <=> 2-C-Methyl-D-erythritol 2,4-cyclodiphosphate + Reduced flavodoxin (R10859, EC 1.17.7.3). Catalysed by (E)-4-hydroxy-3-methylbut-2-enyl-diphosphate synthase: ispG.
(7) 1-Hydroxy-2-methyl-2-butenyl 4-diphosphate => Isopentenyl diphosphate. 1-Hydroxy-2-methyl-2-butenyl 4-diphosphate + 2 Reduced ferredoxin + 2 H+ <=> Isopentenyl diphosphate + 2 Oxidized ferredoxin + H2O (R05884, EC 1.17.7.4). Catalysed by 4-hydroxy-3-methylbut-2-en-1-yl diphosphate reductase: rpsA (HYG86_01520).
(8) Isopentenyl diphosphate <=> Dimethylallyl diphosphate (R01123, EC 5.3.3.2). Catalysed by isopentenyl-diphosphate Delta-isomerase: HYG86_01515.

[Reaction sequence 2]
(1) Dimethylallyl diphosphate + Isopentenyl diphosphate => Geranyl diphosphate. Dimethylallyl diphosphate + Isopentenyl diphosphate <=> Diphosphate + Geranyl diphosphate (R01658, EC 2.5.1.1). Catalysed by geranylgeranyl diphosphate synthase, type II: HYG86_15970.
(2) Geranyl diphosphate + Isopentenyl diphosphate => trans,trans-Farnesyl diphosphate. Geranyl diphosphate + Isopentenyl diphosphate <=> Diphosphate + trans,trans-Farnesyl diphosphate (R02003, EC 2.5.1.10). Catalysed by geranylgeranyl diphosphate synthase, type II: HYG86_15970.
(3) trans,trans-Farnesyl diphosphate + Isopentenyl diphosphate => Geranylgeranyl diphosphate. trans,trans-Farnesyl diphosphate + Isopentenyl diphosphate <=> Diphosphate + Geranylgeranyl diphosphate (R02061, EC 2.5.1.29). Catalysed by geranylgeranyl diphosphate synthase, type II: HYG86_15970.

[Further reactions]
* Acetyl-CoA <=> Acetoacetyl-CoA. 2 Acetyl-CoA <=> CoA + Acetoacetyl-CoA (R00238, EC 2.3.1.9). Catalysed by acetyl-CoA C-acetyltransferase: HYG86_03475, HYG86_13895.
* 1-Hydroxy-2-methyl-2-butenyl 4-diphosphate => Dimethylallyl diphosphate. Dimethylallyl diphosphate + 2 Oxidized ferredoxin + H2O <=> 1-Hydroxy-2-methyl-2-butenyl 4-diphosphate + 2 Reduced ferredoxin + 2 H+ (R08210, EC 1.17.7.4). Catalysed by 4-hydroxy-3-methylbut-2-en-1-yl diphosphate reductase: rpsA.
* trans,trans-Farnesyl diphosphate => di-trans,poly-cis-Undecaprenyl diphosphate. trans,trans-Farnesyl diphosphate + 8 Isopentenyl diphosphate <=> di-trans,poly-cis-Undecaprenyl diphosphate + 8 Diphosphate (R06447, EC 2.5.1.31). Catalysed by undecaprenyl diphosphate synthase: HYG86_17560.

The pathway described above: Terpenoid backbone biosynthesis - Alkalicella caledoniensis
KEGG pathway acae00900
Class: Metabolism > Metabolism of terpenoids and polyketides

[Modules complete in this genome]
* C10-C20 isoprenoid biosynthesis, bacteria (M00364)
* C5 isoprenoid biosynthesis, non-mevalonate pathway (M00096)
